External stimuli response > pathogen > defense mechanisms > defensin activities
Brachypodium distachyon, MapMan bin assignment (PLAZA 5.0)

Identifier: 26.9.3.2
Parent bin: External stimuli response > pathogen > defense mechanisms
Child terms with annotated genes: External stimuli response > pathogen > defense mechanisms > defensin activities > defensin (PDF2) (11); External stimuli response > pathogen > defense mechanisms > defensin activities > defensin (PDF3) (1)

External stimuli response > pathogen > defense mechanisms > defensin activities > defensin (PDF2) (11):
Bradi1g56893, Bradi1g56916, Bradi1g77425, Bradi4g34716, Bradi5g02832, LOC100831511, LOC100833908, LOC100840491, LOC100842308, LOC100844099, LOC112269966

External stimuli response > pathogen > defense mechanisms > defensin activities > defensin (PDF3) (1):
Bradi3g42524
